Purine metabolism - Prevotella multiformis
KEGG pathway pmuf00230
Organism: Prevotella multiformis (Prokaryotes > Bacteria > Bacteroidota > Prevotella)
The steps and any description are KEGG's general ones. This genome's genes are matched to them by orthology.
Only part of this genome's gene assignments is listed here.
Class: Metabolism > Nucleotide metabolism

[De novo purine biosynthesis, PRPP + glutamine => IMP (module M00048, partly present)]
(1) 5-Phospho-alpha-D-ribose 1-diphosphate + L-Glutamine => 5-Phosphoribosylamine. 5-Phosphoribosylamine + Diphosphate + L-Glutamate <=> L-Glutamine + 5-Phospho-alpha-D-ribose 1-diphosphate + H2O (R01072, EC 2.4.2.14). Catalysed by amidophosphoribosyltransferase: J4864_02430.
(2) 5-Phosphoribosylamine => 5'-Phosphoribosylglycinamide. ATP + 5-Phosphoribosylamine + Glycine <=> ADP + Orthophosphate + 5'-Phosphoribosylglycinamide (R04144, EC 6.3.4.13). Catalysed by phosphoribosylamine---glycine ligase: purD (J4864_10715).
(3) 5'-Phosphoribosylglycinamide => 5'-Phosphoribosyl-N-formylglycinamide. Formate + ATP + 5'-Phosphoribosylglycinamide <=> ADP + Orthophosphate + 5'-Phosphoribosyl-N-formylglycinamide (R06974, EC 6.3.1.21). Catalysed by phosphoribosylglycinamide formyltransferase 2: purT (J4864_07420).
(4) 5'-Phosphoribosyl-N-formylglycinamide => 2-(Formamido)-N1-(5'-phosphoribosyl)acetamidine. ATP + 5'-Phosphoribosyl-N-formylglycinamide + L-Glutamine + H2O <=> ADP + Orthophosphate + 2-(Formamido)-N1-(5'-phosphoribosyl)acetamidine + L-Glutamate (R04463, EC 6.3.5.3). Catalysed by phosphoribosylformylglycinamidine synthase: purL (J4864_04105).
(5) 2-(Formamido)-N1-(5'-phosphoribosyl)acetamidine => Aminoimidazole ribotide. ATP + 2-(Formamido)-N1-(5'-phosphoribosyl)acetamidine <=> ADP + Orthophosphate + Aminoimidazole ribotide (R04208, EC 6.3.3.1). Catalysed by phosphoribosylformylglycinamidine cyclo-ligase: J4864_07530.
(6) Aminoimidazole ribotide => 5-Carboxyamino-1-(5-phospho-D-ribosyl)imidazole. Reaction R07404.
(7) 5-Carboxyamino-1-(5-phospho-D-ribosyl)imidazole <=> 1-(5-Phospho-D-ribosyl)-5-amino-4-imidazolecarboxylate (R07405, EC 5.4.99.18). Catalysed by 5-(carboxyamino)imidazole ribonucleotide mutase: purE (J4864_05285).
(8) 1-(5-Phospho-D-ribosyl)-5-amino-4-imidazolecarboxylate <=> 1-(5'-Phosphoribosyl)-5-amino-4-(N-succinocarboxamide)-imidazole. ATP + 1-(5-Phospho-D-ribosyl)-5-amino-4-imidazolecarboxylate + L-Aspartate <=> ADP + Orthophosphate + 1-(5'-Phosphoribosyl)-5-amino-4-(N-succinocarboxamide)-imidazole (R04591, EC 6.3.2.6). Catalysed by phosphoribosylaminoimidazole-succinocarboxamide synthase: J4864_08020.
(9) 1-(5'-Phosphoribosyl)-5-amino-4-(N-succinocarboxamide)-imidazole <=> 1-(5'-Phosphoribosyl)-5-amino-4-imidazolecarboxamide. 1-(5'-Phosphoribosyl)-5-amino-4-(N-succinocarboxamide)-imidazole <=> Fumarate + 1-(5'-Phosphoribosyl)-5-amino-4-imidazolecarboxamide (R04559, EC 4.3.2.2). Catalysed by adenylosuccinate lyase: purB (J4864_00210).
(10) 1-(5'-Phosphoribosyl)-5-amino-4-imidazolecarboxamide => 1-(5'-Phosphoribosyl)-5-formamido-4-imidazolecarboxamide. 10-Formyltetrahydrofolate + 1-(5'-Phosphoribosyl)-5-amino-4-imidazolecarboxamide <=> Tetrahydrofolate + 1-(5'-Phosphoribosyl)-5-formamido-4-imidazolecarboxamide (R04560, EC 2.1.2.3). Catalysed by phosphoribosylaminoimidazolecarboxamide formyltransferase / IMP cyclohydrolase: J4864_11185.
(11) 1-(5'-Phosphoribosyl)-5-formamido-4-imidazolecarboxamide <=> IMP. IMP + H2O <=> 1-(5'-Phosphoribosyl)-5-formamido-4-imidazolecarboxamide (R01127, EC 3.5.4.10). Catalysed by phosphoribosylaminoimidazolecarboxamide formyltransferase / IMP cyclohydrolase: J4864_11185.

[Guanine ribonucleotide biosynthesis, IMP => GDP,GTP (module M00050, partly present)]
(1) IMP => Xanthosine 5'-phosphate. IMP + NAD+ + H2O <=> Xanthosine 5'-phosphate + NADH + H+ (R01130, EC 1.1.1.205). Catalysed by IMP dehydrogenase: guaB (J4864_00190).
(2) Xanthosine 5'-phosphate => GMP. ATP + Xanthosine 5'-phosphate + Ammonia <=> AMP + Diphosphate + GMP (R01230, EC 6.3.5.2). Catalysed by GMP synthase (glutamine-hydrolysing): guaA (J4864_02085). Alternatively: ATP + Xanthosine 5'-phosphate + L-Glutamine + H2O <=> AMP + Diphosphate + GMP + L-Glutamate (R01231, EC 6.3.5.2). Catalysed by GMP synthase (glutamine-hydrolysing): guaA.
(3) GMP <=> GDP. ATP + GMP <=> ADP + GDP (R00332, EC 2.7.4.8). Catalysed by guanylate kinase: gmk (J4864_04155).
(4) GDP <=> GTP. Reaction R00330.

[Adenine ribonucleotide degradation, AMP => Urate (module M00958, partly present)]
(1) AMP => IMP. Reaction R00181.
(2) IMP => Inosine. IMP + H2O <=> Inosine + Orthophosphate (R01126, EC 3.1.3.5). Catalysed by 5'-nucleotidase: J4864_11215; 5'/3'-nucleotidase: surE (J4864_08995).
(3) From the substrate of step 1: AMP => Adenosine. AMP + H2O <=> Adenosine + Orthophosphate (R00183, EC 3.1.3.5). Catalysed by 5'-nucleotidase: J4864_11215; 5'/3'-nucleotidase: surE.
(4) Adenosine => Inosine. Adenosine + H2O <=> Inosine + Ammonia (R01560, EC 3.5.4.4). Catalysed by purine-nucleoside/S-methyl-5'-thioadenosine phosphorylase / adenosine deaminase: pgeF (J4864_08210).
(5) Inosine <=> Hypoxanthine. Inosine + Orthophosphate <=> Hypoxanthine + alpha-D-Ribose 1-phosphate (R01863, EC 2.4.2.1). Catalysed by purine-nucleoside phosphorylase: J4864_01795; purine-nucleoside/S-methyl-5'-thioadenosine phosphorylase / adenosine deaminase: pgeF.
(6) Hypoxanthine => Xanthine. Reaction R01768 or R01769.
(7) Xanthine => Urate. Reaction R02103 or R02107.

[Adenine ribonucleotide biosynthesis, IMP => ADP,ATP (module M00049, partly present)]
(1) IMP => N6-(1,2-Dicarboxyethyl)-AMP. GTP + IMP + L-Aspartate <=> GDP + Orthophosphate + N6-(1,2-Dicarboxyethyl)-AMP (R01135, EC 6.3.4.4). Catalysed by adenylosuccinate synthase: J4864_01765.
(2) N6-(1,2-Dicarboxyethyl)-AMP => AMP. N6-(1,2-Dicarboxyethyl)-AMP <=> Fumarate + AMP (R01083, EC 4.3.2.2). Catalysed by adenylosuccinate lyase: purB.
(3) AMP <=> ADP. ATP + AMP <=> 2 ADP (R00127, EC 2.7.4.3). Catalysed by adenylate kinase: J4864_08220.
(4) ADP <=> ATP. Reaction R00331.

[Guanine ribonucleotide degradation, GMP => Urate (module M00959, partly present)]
(1) GMP => Guanosine. GMP + H2O <=> Guanosine + Orthophosphate (R01227, EC 3.1.3.5). Catalysed by 5'-nucleotidase: J4864_11215; 5'/3'-nucleotidase: surE.
(2) Guanosine <=> Guanine. Guanosine + Orthophosphate <=> Guanine + alpha-D-Ribose 1-phosphate (R02147, EC 2.4.2.1). Catalysed by purine-nucleoside phosphorylase: J4864_01795; purine-nucleoside/S-methyl-5'-thioadenosine phosphorylase / adenosine deaminase: pgeF.
(3) Guanine => Xanthine. Guanine + H2O <=> Xanthine + Ammonia (R01676, EC 3.5.4.3). Catalysed by guanine deaminase: J4864_10000.
(4) Xanthine => Urate. Reaction R02103 or R02107.

[Further reactions]
* D-Ribose 5-phosphate => 5-Phospho-alpha-D-ribose 1-diphosphate. ATP + D-Ribose 5-phosphate <=> AMP + 5-Phospho-alpha-D-ribose 1-diphosphate (R01049, EC 2.7.6.1). Catalysed by ribose-phosphate pyrophosphokinase: J4864_10685.
* 1-(5'-Phosphoribosyl)-5-amino-4-imidazolecarboxamide <=> 5-Amino-4-imidazolecarboxyamide. 1-(5'-Phosphoribosyl)-5-amino-4-imidazolecarboxamide + Diphosphate <=> 5-Amino-4-imidazolecarboxyamide + 5-Phospho-alpha-D-ribose 1-diphosphate (R04378, EC 2.4.2.7). Catalysed by adenine phosphoribosyltransferase: J4864_05145.
* Hypoxanthine => IMP. IMP + Diphosphate <=> Hypoxanthine + 5-Phospho-alpha-D-ribose 1-diphosphate (R01132, EC 2.4.2.8). Catalysed by hypoxanthine phosphoribosyltransferase: hpt (J4864_08225).
* Adenine <=> Deoxyadenosine. Deoxyadenosine + Orthophosphate <=> Adenine + 2-Deoxy-D-ribose 1-phosphate (R02557, EC 2.4.2.1). Catalysed by purine-nucleoside phosphorylase: J4864_01795.
* Deoxyadenosine => dAMP. ATP + Deoxyadenosine <=> ADP + dAMP (R02089, EC 2.7.1.76). Catalysed by deoxyadenosine/deoxycytidine kinase: J4864_10610, J4864_10615.
* dAMP <=> dADP. ATP + dAMP <=> ADP + dADP (R01547, EC 2.7.4.3). Catalysed by adenylate kinase: J4864_08220.
* dAMP <=> Deoxyadenosine. dAMP + H2O <=> Deoxyadenosine + Orthophosphate (R02088, EC 3.1.3.5). Catalysed by 5'-nucleotidase: J4864_11215; 5'/3'-nucleotidase: surE.
* Deoxyinosine <=> Hypoxanthine. Deoxyinosine + Orthophosphate <=> Hypoxanthine + 2-Deoxy-D-ribose 1-phosphate (R02748, EC 2.4.2.1). Catalysed by purine-nucleoside phosphorylase: J4864_01795.
* AMP <=> Adenine. AMP + Diphosphate <=> Adenine + 5-Phospho-alpha-D-ribose 1-diphosphate (R00190, EC 2.4.2.7). Catalysed by adenine phosphoribosyltransferase: J4864_05145.
* Adenosine <=> Adenine. Adenosine + Orthophosphate <=> Adenine + alpha-D-Ribose 1-phosphate (R01561, EC 2.4.2.1). Catalysed by purine-nucleoside phosphorylase: J4864_01795; purine-nucleoside/S-methyl-5'-thioadenosine phosphorylase / adenosine deaminase: pgeF.
* Xanthine => Xanthosine 5'-phosphate. Xanthosine 5'-phosphate + Diphosphate <=> Xanthine + 5-Phospho-alpha-D-ribose 1-diphosphate (R02142, EC 2.4.2.22, 2.4.2.8). Catalysed by hypoxanthine phosphoribosyltransferase: hpt; xanthine phosphoribosyltransferase: xpt (J4864_03165).
* Xanthosine 5'-phosphate => Xanthosine. Xanthosine 5'-phosphate + H2O <=> Xanthosine + Orthophosphate (R02719, EC 3.1.3.5). Catalysed by 5'-nucleotidase: J4864_11215; 5'/3'-nucleotidase: surE.
* Xanthosine <=> Xanthine. Xanthosine + Orthophosphate <=> Xanthine + alpha-D-Ribose 1-phosphate (R02297, EC 2.4.2.1). Catalysed by purine-nucleoside phosphorylase: J4864_01795.
* ADP => dADP. dADP + Thioredoxin disulfide + H2O <=> Thioredoxin + ADP (R02017, EC 1.17.4.1). Catalysed by ribonucleoside-diphosphate reductase alpha chain: J4864_05435, J4864_11685; ribonucleoside-diphosphate reductase beta chain: J4864_05430.
* ATP => 3',5'-Cyclic AMP. ATP <=> 3',5'-Cyclic AMP + Diphosphate (R00089, EC 4.6.1.1). Catalysed by adenylate cyclase: J4864_06245.
* ATP => dATP. ATP + Formate <=> dATP + CO2 + H2O (R11634, EC 1.1.98.6). Catalysed by ribonucleoside-triphosphate reductase (formate): nrdD (J4864_02780).
* Guanine => GMP. GMP + Diphosphate <=> Guanine + 5-Phospho-alpha-D-ribose 1-diphosphate (R01229, EC 2.4.2.22, 2.4.2.8). Catalysed by hypoxanthine phosphoribosyltransferase: hpt; xanthine phosphoribosyltransferase: xpt.
* GDP => dGDP. dGDP + Thioredoxin disulfide + H2O <=> GDP + Thioredoxin (R02019, EC 1.17.4.1). Catalysed by ribonucleoside-diphosphate reductase alpha chain: J4864_05435, J4864_11685; ribonucleoside-diphosphate reductase beta chain: J4864_05430.
* dGTP => dGMP. dGTP + H2O <=> dGMP + Diphosphate (R01855, EC 3.6.1.-). Catalysed by XTP/dITP diphosphohydrolase: J4864_05190.
* dGMP <=> Deoxyguanosine. dGMP + H2O <=> Deoxyguanosine + Orthophosphate (R01968, EC 3.1.3.5). Catalysed by 5'-nucleotidase: J4864_11215; 5'/3'-nucleotidase: surE.
* dGMP <=> dGDP. ATP + dGMP <=> ADP + dGDP (R02090, EC 2.7.4.8). Catalysed by guanylate kinase: gmk.
* N6-Succino-2-amino-2'-deoxyadenylate => dZMP. N6-Succino-2-amino-2'-deoxyadenylate <=> dZMP + Fumarate (R12851, EC 4.3.2.2). Catalysed by adenylosuccinate lyase: purB.
* dZMP => dZDP. dZMP + ATP <=> dZDP + ADP (R12852, EC 2.7.4.8). Catalysed by guanylate kinase: gmk.
* Deoxyguanosine <=> Guanine. Deoxyguanosine + Orthophosphate <=> Guanine + 2-Deoxy-D-ribose 1-phosphate (R01969, EC 2.4.2.1). Catalysed by purine-nucleoside phosphorylase: J4864_01795.
* dGTP => Deoxyguanosine. dGTP + H2O <=> Deoxyguanosine + Triphosphate (R01856, EC 3.1.5.1). Catalysed by dGTPase: dgt (J4864_06285).
* GTP => Guanosine 3'-diphosphate 5'-triphosphate. ATP + GTP <=> AMP + Guanosine 3'-diphosphate 5'-triphosphate (R00429, EC 2.7.6.5). Catalysed by GTP diphosphokinase / guanosine-3',5'-bis(diphosphate) 3'-diphosphatase: J4864_07235.
* Guanosine 3',5'-bis(diphosphate) <=> GDP. Guanosine 3',5'-bis(diphosphate) + H2O <=> GDP + Diphosphate (R00336, EC 3.1.7.2). Catalysed by GTP diphosphokinase / guanosine-3',5'-bis(diphosphate) 3'-diphosphatase: J4864_07235.
* GTP => 3',5'-Cyclic GMP. GTP <=> 3',5'-Cyclic GMP + Diphosphate (R00434, EC 4.6.1.1). Catalysed by adenylate cyclase: J4864_06245.
* GTP => dGTP. GTP + Formate <=> dGTP + CO2 + H2O (R11633, EC 1.1.98.6). Catalysed by ribonucleoside-triphosphate reductase (formate): nrdD.
* ITP => IMP. ITP + H2O <=> IMP + Diphosphate (R00720, EC 3.6.1.66). Catalysed by XTP/dITP diphosphohydrolase: J4864_05190.
* alpha-D-Ribose 1-phosphate <=> D-Ribose 5-phosphate (R01057, EC 5.4.2.2). Catalysed by phosphoglucomutase: J4864_06840.
* XTP => Xanthosine 5'-phosphate. XTP + H2O <=> Xanthosine 5'-phosphate + Diphosphate (R02720, EC 3.6.1.66). Catalysed by XTP/dITP diphosphohydrolase: J4864_05190.
* dITP => 2'-Deoxyinosine 5'-phosphate. dITP + H2O <=> 2'-Deoxyinosine 5'-phosphate + Diphosphate (R03531, EC 3.6.1.66). Catalysed by XTP/dITP diphosphohydrolase: J4864_05190.
* 2',3'-Cyclic AMP => 3'-AMP. 2',3'-Cyclic AMP + H2O <=> 3'-AMP (R03537, EC 3.1.4.16). Catalysed by 2',3'-cyclic-nucleotide 2'-phosphodiesterase / 3'-nucleotidase: J4864_02585.
* 3'-AMP => Adenosine. 3'-AMP + H2O <=> Adenosine + Orthophosphate (R01562, EC 3.1.3.6). Catalysed by 2',3'-cyclic-nucleotide 2'-phosphodiesterase / 3'-nucleotidase: J4864_02585; 5'/3'-nucleotidase: surE.
* 2',3'-Cyclic GMP => Guanosine 3'-phosphate. 2',3'-Cyclic GMP + H2O <=> Guanosine 3'-phosphate (R05135, EC 3.1.4.16). Catalysed by 2',3'-cyclic-nucleotide 2'-phosphodiesterase / 3'-nucleotidase: J4864_02585.
* Guanosine 3'-phosphate => Guanosine. Guanosine 3'-phosphate + H2O <=> Guanosine + Orthophosphate (R02148, EC 3.1.3.6). Catalysed by 2',3'-cyclic-nucleotide 2'-phosphodiesterase / 3'-nucleotidase: J4864_02585; 5'/3'-nucleotidase: surE.

[Modules complete in this genome]
* PRPP biosynthesis, ribose-5P => PRPP (M00005)
